Aminoacyl-tRNA biosynthesis - Urechidicola croceus
KEGG pathway lul00970
Organism: Urechidicola croceus (Prokaryotes > Bacteria > Bacteroidota > Urechidicola)
The steps and any description are KEGG's general ones. This genome's genes are matched to them by orthology.
Only part of this genome's gene assignments is listed here.
Class: Genetic Information Processing > Translation

Reactions:
L-Tyrosine => L-Tyrosyl-tRNA(Tyr). ATP + L-Tyrosine + tRNA(Tyr) <=> AMP + Diphosphate + L-Tyrosyl-tRNA(Tyr) (R02918, EC 6.1.1.1). Catalysed by tyrosyl-tRNA synthetase: LPB138_10230.
L-Alanine => L-Alanyl-tRNA. ATP + L-Alanine + tRNA(Ala) <=> AMP + Diphosphate + L-Alanyl-tRNA (R03038, EC 6.1.1.7). Catalysed by alanyl-tRNA synthetase: LPB138_08970.
L-Arginine => L-Arginyl-tRNA(Arg). ATP + L-Arginine + tRNA(Arg) <=> AMP + Diphosphate + L-Arginyl-tRNA(Arg) (R03646, EC 6.1.1.19). Catalysed by arginyl-tRNA synthetase: LPB138_04775.
L-Asparagine => L-Asparaginyl-tRNA(Asn). ATP + L-Asparagine + tRNA(Asn) <=> AMP + Diphosphate + L-Asparaginyl-tRNA(Asn) (R03648, EC 6.1.1.22). Catalysed by asparaginyl-tRNA synthetase: LPB138_12550.
L-Cysteine => L-Cysteinyl-tRNA(Cys). ATP + L-Cysteine + tRNA(Cys) <=> AMP + Diphosphate + L-Cysteinyl-tRNA(Cys) (R03650, EC 6.1.1.16). Catalysed by cysteinyl-tRNA synthetase: LPB138_04340.
L-Glutamine => Glutaminyl-tRNA. ATP + L-Glutamine + tRNA(Gln) <=> AMP + Diphosphate + Glutaminyl-tRNA (R03652, EC 6.1.1.18). Catalysed by glutaminyl-tRNA synthetase: LPB138_10400.
Glycine => Glycyl-tRNA(Gly). ATP + Glycine + tRNA(Gly) <=> AMP + Diphosphate + Glycyl-tRNA(Gly) (R03654, EC 6.1.1.14). Catalysed by glycyl-tRNA synthetase: LPB138_12200.
L-Histidine => L-Histidyl-tRNA(His). ATP + L-Histidine + tRNA(His) <=> AMP + Diphosphate + L-Histidyl-tRNA(His) (R03655, EC 6.1.1.21). Catalysed by histidyl-tRNA synthetase: LPB138_01460.
L-Isoleucine => L-Isoleucyl-tRNA(Ile). ATP + L-Isoleucine + tRNA(Ile) <=> AMP + Diphosphate + L-Isoleucyl-tRNA(Ile) (R03656, EC 6.1.1.5). Catalysed by isoleucyl-tRNA synthetase: LPB138_09275.
L-Leucine => L-Leucyl-tRNA. ATP + L-Leucine + tRNA(Leu) <=> AMP + Diphosphate + L-Leucyl-tRNA (R03657, EC 6.1.1.4). Catalysed by leucyl-tRNA synthetase: LPB138_09565.
L-Lysine => L-Lysyl-tRNA. ATP + L-Lysine + tRNA(Lys) <=> AMP + Diphosphate + L-Lysyl-tRNA (R03658, EC 6.1.1.6). Catalysed by lysyl-tRNA synthetase, class II: LPB138_13815.
L-Methionine => L-Methionyl-tRNA. ATP + L-Methionine + tRNA(Met) <=> AMP + Diphosphate + L-Methionyl-tRNA (R03659, EC 6.1.1.10). Catalysed by methionyl-tRNA synthetase: LPB138_11780.
L-Methionyl-tRNA + 10-Formyltetrahydrofolate <=> Tetrahydrofolate + N-Formylmethionyl-tRNA (R03940, EC 2.1.2.9). Catalysed by methionyl-tRNA formyltransferase: LPB138_02155.
L-Phenylalanine => L-Phenylalanyl-tRNA(Phe). ATP + L-Phenylalanine + tRNA(Phe) <=> AMP + Diphosphate + L-Phenylalanyl-tRNA(Phe) (R03660, EC 6.1.1.20). Catalysed by phenylalanyl-tRNA synthetase alpha chain: LPB138_10520; phenylalanyl-tRNA synthetase beta chain: LPB138_02525.
L-Proline => L-Prolyl-tRNA(Pro). ATP + L-Proline + tRNA(Pro) <=> AMP + Diphosphate + L-Prolyl-tRNA(Pro) (R03661, EC 6.1.1.15). Catalysed by prolyl-tRNA synthetase: LPB138_13605.
L-Serine => L-Seryl-tRNA(Ser). ATP + L-Serine + tRNA(Ser) <=> AMP + Diphosphate + L-Seryl-tRNA(Ser) (R03662, EC 6.1.1.11). Catalysed by seryl-tRNA synthetase: LPB138_09760.
L-Threonine => L-Threonyl-tRNA(Thr). ATP + L-Threonine + tRNA(Thr) <=> AMP + Diphosphate + L-Threonyl-tRNA(Thr) (R03663, EC 6.1.1.3). Catalysed by threonyl-tRNA synthetase: LPB138_06605.
L-Tryptophan => L-Tryptophanyl-tRNA(Trp). ATP + L-Tryptophan + tRNA(Trp) <=> AMP + Diphosphate + L-Tryptophanyl-tRNA(Trp) (R03664, EC 6.1.1.2). Catalysed by tryptophanyl-tRNA synthetase: LPB138_10760.
L-Valine => L-Valyl-tRNA(Val). ATP + L-Valine + tRNA(Val) <=> AMP + Diphosphate + L-Valyl-tRNA(Val) (R03665, EC 6.1.1.9). Catalysed by valyl-tRNA synthetase: LPB138_04690.
L-Aspartate => L-Aspartyl-tRNA(Asp). tRNA(Asp) + L-Aspartate + ATP <=> L-Aspartyl-tRNA(Asp) + Diphosphate + AMP (R05577, EC 6.1.1.12). Catalysed by aspartyl-tRNA synthetase: LPB138_10065, LPB138_13995.
L-Serine => L-Seryl-tRNA(Sec). ATP + L-Serine + tRNA(Sec) <=> AMP + Diphosphate + L-Seryl-tRNA(Sec) (R08218, EC 6.1.1.11). Catalysed by seryl-tRNA synthetase: LPB138_09760.

Other genes on the map:
LPB138_06670: tRNA-Arg [K14219]
LPB138_01720: tRNA-His [K14226]
LPB138_05655: tRNA-Trp [K14235]
